L-tryptophan biosynthesis in Polaribacter vadi

Class: Amino-acid biosynthesis. Proteins placed by automatic annotation (unreviewed entries).

Sub-pathway: L-tryptophan from chorismate
Step 2 of 5: anthranilate phosphoribosyltransferase (EC 2.4.2.18). Genes: trpD (LPB3_14240, A0A1B8TQX3)
  N-(5-phospho-beta-D-ribosyl)anthranilate + diphosphate = 5-phospho-alpha-D-ribose 1-diphosphate + anthranilate [RHEA:11768]
Step 3 of 5: phosphoribosylanthranilate isomerase (EC 5.3.1.24). Genes: trpF (LPB3_14260, A0A1B8TRE3)
  N-(5-phospho-beta-D-ribosyl)anthranilate = 1-(2-carboxyphenylamino)-1-deoxy-D-ribulose 5-phosphate [RHEA:21540]
Step 4 of 5: indole-3-glycerol-phosphate synthase (EC 4.1.1.48). Genes: LPB3_14250 (A0A1B8TQJ7)
  1-(2-carboxyphenylamino)-1-deoxy-D-ribulose 5-phosphate + H(+) = (1S,2R)-1-C-(indol-3-yl)glycerol 3-phosphate + CO2 + H2O [RHEA:23476]
Step 5 of 5: tryptophan synthase (EC 4.2.1.20). Genes: trpA (LPB3_14270, A0A1B8TQQ6), trpB (LPB3_14265, A0A1B8TR57)
  (1S,2R)-1-C-(indol-3-yl)glycerol 3-phosphate + L-serine = D-glyceraldehyde 3-phosphate + L-tryptophan + H2O [RHEA:10532]
